Solute transport > carrier-mediated transport > anion channel / anion:proton antiporter (CLC)
Schrenkiella parvula, MapMan bin assignment (PLAZA 5.0)

Identifier: 24.2.15
Parent bin: Solute transport > carrier-mediated transport

Genes assigned to this bin (7):
Sp1g41240, Sp2g16280, Sp2g21510, Sp6g11370, Sp7g01050, Sp7g07410, Sp7g33210
